# Lesch-Nyhan syndrome pathway

Organism: Heterocephalus glaber
Source: Rat Genome Database Pathway Ontology annotations
Evidence codes: ISO sequence orthology

An inherited disorder with several psychomotor phenotypes resulting from altered purine metabolism, particularly the salvage pathway, due to defects in the hypoxanthine phosphoribosyltransferase 1 (HPRT1) gene, located on the X chromosome.

Genes annotated directly: ISO from SMPDB (36):
- Ppat (phosphoribosyl pyrophosphate amidotransferase)
- LOC101717182 (thioredoxin)
- Pnp (purine nucleoside phosphorylase)
- Adsl (adenylosuccinate lyase)
- Rrm2 (ribonucleotide reductase regulatory subunit M2)
- Nudt5 (nudix hydrolase 5)
- Hprt1 (hypoxanthine phosphoribosyltransferase 1)
- Gmpr (guanosine monophosphate reductase)
- Atic (5-aminoimidazole-4-carboxamide ribonucleotide formyltransferase/IMP cyclohydrolase)
- Rrm1 (ribonucleotide reductase catalytic subunit M1)
- Gmps (guanosine monophosphate synthase)
- Paics (phosphoribosylaminoimidazole carboxylase and phosphoribosylaminoimidazolesuccinocarboxamide synthase)
- Adss2 (adenylosuccinate synthase 2)
- Dguok (deoxyguanosine kinase)
- Entpd8 (ectonucleoside triphosphate diphosphohydrolase 8)
- LOC101711466 (cAMP and cAMP-inhibited cGMP 3',5'-cyclic phosphodiesterase 10A)
- Aprt (adenine phosphoribosyltransferase)
- Gda (guanine deaminase)
- Ak1 (adenylate kinase 1)
- Prps1l1 (phosphoribosyl pyrophosphate synthetase 1 like 1)
- Impdh1 (inosine monophosphate dehydrogenase 1)
- Gucy1a2 (guanylate cyclase 1 soluble subunit alpha 2)
- Nt5c2 (5'-nucleotidase, cytosolic II)
- Entpd5 (ectonucleoside triphosphate diphosphohydrolase 5)
- Pfas (phosphoribosylformylglycinamidine synthase)
- Xdh (xanthine dehydrogenase)
- Ada (adenosine deaminase)
- Ampd1 (adenosine monophosphate deaminase 1)
- Gucy1b1 (guanylate cyclase 1 soluble subunit beta 1)
- Guk1 (guanylate kinase 1)
- Atad1 (ATPase family AAA domain containing 1)
- Nudt2 (nudix hydrolase 2)
- Nme6 (NME/NM23 nucleoside diphosphate kinase 6)
- Adcy10 (adenylate cyclase 10)
- Itpa (inosine triphosphatase)
- Gart (phosphoribosylglycinamide formyltransferase, phosphoribosylglycinamide synthetase, phosphoribosylaminoimidazole synthetase)

Identifier: PW:0001879
Synonyms: complete hypoxanthine-guanine phosphoribosyltransferase deficiency pathway; deficiency of IMP pyrophosphorylase pathway; HG-PRT deficiency pathway; hypoxanthine guanine phosphoribosyltransferase deficiency pathway; X-linked hyperuricemia pathway
Parent terms: is a inborn error of brain metabolic pathway; is a inborn error of purine-pyrimidine metabolism pathway; is a X-linked intellectual disability pathway
